Glutathione metabolism in Paucibacter sp. KCTC 42545
Subsystem of KBase model GCF_001477625.1, a genome-scale metabolic model of Paucibacter sp. KCTC 42545. It holds 5 reactions and 10 genes.
The model file names no subsystems; reactions are grouped by the subsystem or pathway that their identifiers have in BiGG, VMH, KEGG or MetaCyc, so a group may be only a fragment of its pathway.

1. gamma-L-Glutamyl-L-cysteine:glycine ligase (ADP-forming), EC 6.3.2.3
   ATP + Glycine + gamma-Glutamylcysteine → ADP + Phosphate + GSH + H+  (cytosol)
   Genes: AT984_RS21020

2. Glutathione:hydrogen-peroxide oxidoreductase, EC 1.11.1.9
   H2O2 + 2 GSH → 2 H2O + Oxidized glutathione  (cytosol)
   Genes: AT984_RS20085

3. glutathione gamma-glutamylaminopeptidase, EC 2.3.2.2, 3.4.19.13
   H2O + GSH ⇌ L-Glutamate + Cys-Gly  (cytosol)
   Genes: AT984_RS02555 and AT984_RS05275

4. L-Glutamate:L-cysteine gamma-ligase (ADP-forming), EC 6.3.2.2
   ATP + L-Glutamate + L-Cysteine → ADP + Phosphate + H+ + gamma-Glutamylcysteine  (cytosol)
   Genes: AT984_RS17980

5. L-cysteinylglycine dipeptidase, EC 3.4.11.1, 3.4.11.2, 3.4.11.23
   H2O + Cys-Gly ⇌ Glycine + L-Cysteine  (cytosol)
   Genes: (AT984_RS08710 and AT984_RS06510) or AT984_RS06840 or AT984_RS13060 or AT984_RS17670